Inositol phosphate metabolism - Aromatoleum aromaticum
KEGG pathway eba00562
Organism: Aromatoleum aromaticum (Prokaryotes > Bacteria > Betaproteobacteria > Aromatoleum)
The steps and any description are KEGG's general ones. This genome's genes are matched to them by orthology.
Class: Metabolism > Carbohydrate metabolism

Reactions:
1D-myo-Inositol 3-phosphate => myo-Inositol. 1D-myo-Inositol 3-phosphate + H2O <=> myo-Inositol + Orthophosphate (R01187, EC 3.1.3.25). Catalysed by myo-inositol-1(or 4)-monophosphatase: suhB (ebA1097), suhB (ebA6410).
Inositol 1-phosphate => myo-Inositol. Inositol 1-phosphate + H2O <=> myo-Inositol + Orthophosphate (R01185, EC 3.1.3.25). Catalysed by myo-inositol-1(or 4)-monophosphatase: suhB.
Glycerone phosphate => D-Glyceraldehyde 3-phosphate. D-Glyceraldehyde 3-phosphate <=> Glycerone phosphate (R01015, EC 5.3.1.1). Catalysed by triosephosphate isomerase (TIM): tpiA (ebA4831).
myo-Inositol 4-phosphate => myo-Inositol. myo-Inositol 4-phosphate + H2O <=> myo-Inositol + Orthophosphate (R01186, EC 3.1.3.25). Catalysed by myo-inositol-1(or 4)-monophosphatase: suhB.
